Organism: Ureibacillus manganicus DSM 26584. Proteins placed by automatic annotation (unreviewed entries).

Sub-pathway: chorismate from D-erythrose 4-phosphate and phosphoenolpyruvate
Step 2 of 7: 3-dehydroquinate synthase (EC 4.2.3.4). Genes: aroB (CD29_05465, A0A0A3IXJ8)
  7-phospho-2-dehydro-3-deoxy-D-arabino-heptonate = 3-dehydroquinate + phosphate [RHEA:21968]
Step 3 of 7: 3-dehydroquinate dehydratase (EC 4.2.1.10). Genes: aroQ (CD29_10365, A0A0A3I4K6)
  3-dehydroquinate = 3-dehydroshikimate + H2O [RHEA:21096]
Step 4 of 7: shikimate dehydrogenase (NADP(+)) (EC 1.1.1.25). Genes: aroE (CD29_11015, A0A0A3I1F6)
  shikimate + NADP(+) = 3-dehydroshikimate + NADPH + H(+) [RHEA:17737]
Step 5 of 7: shikimate kinase (EC 2.7.1.71). Genes: aroK (CD29_10420, A0A0A3I4L0)
  shikimate + ATP = 3-phosphoshikimate + ADP + H(+) [RHEA:13121]
Step 6 of 7: 3-phosphoshikimate 1-carboxyvinyltransferase (EC 2.5.1.19). Genes: aroA (CD29_05445, A0A0A3I9S6)
  3-phosphoshikimate + phosphoenolpyruvate = 5-O-(1-carboxyvinyl)-3-phosphoshikimate + phosphate [RHEA:21256]
Step 7 of 7: chorismate synthase (EC 4.2.3.5). Genes: aroC (CD29_05470, A0A0A3I9S9)
  5-O-(1-carboxyvinyl)-3-phosphoshikimate = chorismate + phosphate [RHEA:21020]

Pathway: chorismate biosynthesis (metabolic intermediate biosynthesis) in Ureibacillus manganicus DSM 26584.
